Polypeptide chain elongation in Gemella haemolysans ATCC 10379

Class: Protein biosynthesis. Proteins placed by automatic annotation (unreviewed entries).

Other members. Genes: efp (GEMHA0001_0589, C5NYP9)
